Phosphatidylglycerol biosynthesis in Verticillium nonalfalfae

Class: Phospholipid metabolism. Proteins placed by automatic annotation (unreviewed entries).

Sub-pathway: phosphatidylglycerol from CDP-diacylglycerol
Step 1 of 2: CDP-diacylglycerol--glycerol-3-phosphate 1-phosphatidyltransferase (EC 2.7.8.5). Genes: PGS1 (D7B24_006817, A0A3M9YLV6)
  a CDP-1,2-diacyl-sn-glycerol + sn-glycerol 3-phosphate = a 1,2-diacyl-sn-glycero-3-phospho-(1'-sn-glycero-3'-phosphate) + CMP + H(+) [RHEA:12593]
